NAD(+) biosynthesis in Massilia forsythiae

Class: Cofactor biosynthesis. Proteins placed by automatic annotation (unreviewed entries).

Sub-pathway: iminoaspartate from L-aspartate (oxidase route)
Step 1 of 1: L-aspartate oxidase (EC 1.4.3.16). Genes: nadB (HH212_21600, A0A7Z2W044)
  L-aspartate + O2 = iminosuccinate + H2O2 [RHEA:25876]

Sub-pathway: nicotinate D-ribonucleotide from nicotinate
Step 1 of 1: nicotinate phosphoribosyltransferase (EC 6.3.4.21). Genes: pncB (HH212_17705, A0A7Z2VY86)
  5-phospho-alpha-D-ribose 1-diphosphate + nicotinate + ATP + H2O = nicotinate beta-D-ribonucleotide + ADP + phosphate + diphosphate [RHEA:36163]

Sub-pathway: quinolinate from L-kynurenine
Step 2 of 3: kynureninase (EC 3.7.1.3). Genes: kynU (HH212_16500, A0A7Z2VXV4)
  L-kynurenine + H2O = anthranilate + L-alanine + H(+) [RHEA:16813]
  3-hydroxy-L-kynurenine + H2O = 3-hydroxyanthranilate + L-alanine + H(+) [RHEA:25143]

Sub-pathway: quinolinate from iminoaspartate
Step 1 of 1: quinolinate synthase (EC 2.5.1.72). Genes: nadA (HH212_21580, A0A7Z2ZU50)
  iminosuccinate + dihydroxyacetone phosphate = quinolinate + phosphate + 2 H2O + H(+) [RHEA:25888]

Sub-pathway: nicotinate D-ribonucleotide from quinolinate
Step 1 of 1: nicotinate-nucleotide diphosphorylase (carboxylating) (EC 2.4.2.19). Genes: HH212_21585 (A0A7Z2ZVM6)
  nicotinate beta-D-ribonucleotide + CO2 + diphosphate = quinolinate + 5-phospho-alpha-D-ribose 1-diphosphate + 2 H(+) [RHEA:12733]

Sub-pathway: deamido-NAD(+) from nicotinate D-ribonucleotide
Step 1 of 1: nicotinate-nucleotide adenylyltransferase (EC 2.7.7.18). Genes: nadD (HH212_12420, A0A7Z2VXM9)
  nicotinate beta-D-ribonucleotide + ATP + H(+) = deamido-NAD(+) + diphosphate [RHEA:22860]

Sub-pathway: NAD(+) from deamido-NAD(+) (L-Gln route)
Step 1 of 1: NAD(+) synthase (glutamine-hydrolyzing) (EC 6.3.5.1). Genes: nadE (HH212_25620, A0A7Z2ZV40)
  deamido-NAD(+) + L-glutamine + ATP + H2O = L-glutamate + AMP + diphosphate + NAD(+) + H(+) [RHEA:24384]
